A KEGG organism pathway
Organism: Yersinia aldovae (Prokaryotes > Bacteria > Enterobacteria > Yersinia)
Genes are placed on KEGG's reference pathway by orthology. The organism may not use every step.

[Reaction sequence 1]
(1) D-Erythrose 4-phosphate <=> 4-Phospho-D-erythronate. D-Erythrose 4-phosphate + NAD+ + H2O <=> 4-Phospho-D-erythronate + NADH + H+ (R01825, EC 1.2.1.72). Catalysed by D-erythrose 4-phosphate dehydrogenase: epd (AT01_1736).
(2) 4-Phospho-D-erythronate <=> 2-Oxo-3-hydroxy-4-phosphobutanoate. 4-Phospho-D-erythronate + NAD+ <=> 2-Oxo-3-hydroxy-4-phosphobutanoate + NADH + H+ (R04210, EC 1.1.1.290). Catalysed by erythronate-4-phosphate dehydrogenase: pdxB (AT01_1217).
(3) 2-Oxo-3-hydroxy-4-phosphobutanoate <=> O-Phospho-4-hydroxy-L-threonine. O-Phospho-4-hydroxy-L-threonine + 2-Oxoglutarate <=> 2-Oxo-3-hydroxy-4-phosphobutanoate + L-Glutamate (R05085, EC 2.6.1.52). Catalysed by phosphoserine aminotransferase: serC (AT01_975).
(4) O-Phospho-4-hydroxy-L-threonine => 2-Amino-3-oxo-4-phosphonooxybutyrate. O-Phospho-4-hydroxy-L-threonine + NAD+ <=> 2-Amino-3-oxo-4-phosphonooxybutyrate + NADH + H+ (R05681, EC 1.1.1.262). Catalysed by 4-hydroxythreonine-4-phosphate dehydrogenase: pdxA (AT01_3145).
(5) 2-Amino-3-oxo-4-phosphonooxybutyrate => 3-Amino-2-oxopropyl phosphate. 2-Amino-3-oxo-4-phosphonooxybutyrate <=> 3-Amino-2-oxopropyl phosphate + CO2 (R07406, EC 1.1.1.262). Catalysed by 4-hydroxythreonine-4-phosphate dehydrogenase: pdxA.
(6) 3-Amino-2-oxopropyl phosphate => Pyridoxine phosphate. 3-Amino-2-oxopropyl phosphate + 1-Deoxy-D-xylulose 5-phosphate <=> Pyridoxine phosphate + Orthophosphate + 2 H2O (R05838, EC 2.6.99.2). Catalysed by pyridoxine 5-phosphate synthase: pdxJ (AT01_3495).
(7) Pyridoxine phosphate => Pyridoxal phosphate. Pyridoxine phosphate + Oxygen <=> Hydrogen peroxide + Pyridoxal phosphate (R00278, EC 1.4.3.5). Catalysed by pyridoxamine 5'-phosphate oxidase: pdxH (AT01_315).

[Further reactions]
- O-Phospho-4-hydroxy-L-threonine => 4-Hydroxy-L-threonine. O-Phospho-4-hydroxy-L-threonine + H2O <=> 4-Hydroxy-L-threonine + Orthophosphate (R05086, EC 4.2.3.1). Catalysed by threonine synthase: thrC (AT01_3119).
- Pyridoxal => Pyridoxal phosphate. ATP + Pyridoxal <=> ADP + Pyridoxal phosphate (R00174, EC 2.7.1.35). Catalysed by pyridoxine kinase: AT01_318.
- Pyridoxine <=> Pyridoxal. Pyridoxine + Oxygen <=> Pyridoxal + Hydrogen peroxide (R01711, EC 1.4.3.5). Catalysed by pyridoxamine 5'-phosphate oxidase: pdxH.
- Pyridoxine => Pyridoxine phosphate. ATP + Pyridoxine <=> ADP + Pyridoxine phosphate (R01909, EC 2.7.1.35). Catalysed by pyridoxine kinase: AT01_318.
- Pyridoxamine phosphate => Pyridoxal phosphate. Pyridoxamine phosphate + H2O + Oxygen <=> Pyridoxal phosphate + Ammonia + Hydrogen peroxide (R00277, EC 1.4.3.5). Catalysed by pyridoxamine 5'-phosphate oxidase: pdxH.
- Pyridoxamine <=> Pyridoxal. Pyridoxamine + H2O + Oxygen <=> Pyridoxal + Ammonia + Hydrogen peroxide (R01710, EC 1.4.3.5). Catalysed by pyridoxamine 5'-phosphate oxidase: pdxH.
- Pyridoxamine => Pyridoxamine phosphate. ATP + Pyridoxamine <=> ADP + Pyridoxamine phosphate (R02493, EC 2.7.1.35). Catalysed by pyridoxine kinase: AT01_318.

[Compounds on the reference map, across all species]
Pyridoxal phosphate; L-Glutamine; D-Ribose 5-phosphate; D-Glyceraldehyde 3-phosphate; Succinate semialdehyde; Pyridoxal; Glycolaldehyde; D-Erythrose 4-phosphate; Pyridoxine; Pyridoxamine; Pyridoxine phosphate; Pyridoxamine phosphate; 4-Pyridoxate; 4-Pyridoxolactone; 2-(Acetamidomethylene)succinate; 3-Hydroxy-2-methylpyridine-5-carboxylate; 4-Phospho-D-erythronate; 2-(Hydroxymethyl)-4-oxobutanoate; 3-Hydroxy-2-methylpyridine-4,5-dicarboxylate; 2-(Hydroxymethyl)-3-(acetamidomethylene)succinate; 3-Hydroxy-4-hydroxymethyl-2-methylpyridine-5-carboxylate; 2-Methyl-3-hydroxy-5-formylpyridine-4-carboxylate; Isopyridoxal; 5-Pyridoxolactone; 2-Oxo-3-hydroxy-4-phosphobutanoate; O-Phospho-4-hydroxy-L-threonine; 4-Hydroxy-L-threonine; 2-Amino-3-oxo-4-phosphonooxybutyrate; 3-Amino-2-oxopropyl phosphate

The pathway described above: Vitamin B6 metabolism - Yersinia aldovae
KEGG pathway yal00750
Class: Metabolism > Metabolism of cofactors and vitamins

[Modules complete in this genome]
- Pyridoxal phosphate biosynthesis, erythrose-4P => pyridoxal-P (M00124)

[Related pathways]
- Glycolysis / Gluconeogenesis; Pentose phosphate pathway; Glyoxylate and dicarboxylate metabolism; Butanoate metabolism; Thiamine metabolism
